Urea cycle in Phalacrocorax carbo

Class: Nitrogen metabolism. Proteins placed by automatic annotation (unreviewed entries).

Sub-pathway: L-ornithine and urea from L-arginine
Step 1 of 1: arginase (EC 3.5.3.1). Genes: N336_11182 (A0A093RE45)
  L-arginine + H2O = urea + L-ornithine [RHEA:20569]

Not placed at a step:
Other members. Genes: N336_08252 (A0A093T0Q5)
